Organism: Mycobacterium riyadhense. Proteins placed by automatic annotation (unreviewed entries).

Other members. Genes: AWC22_02210 (A0A1X2BR52)

Pathway: cell wall polysaccharide biosynthesis (cell wall biogenesis) in Mycobacterium riyadhense.
